Phosphatidylglycerol biosynthesis in Cereibacter sphaeroides 2.4.1

Class: Phospholipid metabolism. Proteins placed by automatic annotation (unreviewed entries).

Sub-pathway: phosphatidylglycerol from CDP-diacylglycerol
Step 2 of 2: phosphatidylglycerophosphatase (EC 3.1.3.27). Genes: pgpA (RSP_2834, Q3J2K7)
  a 1,2-diacyl-sn-glycero-3-phospho-(1'-sn-glycero-3'-phosphate) + H2O = a 1,2-diacyl-sn-glycero-3-phospho-(1'-sn-glycerol) + phosphate [RHEA:33751]
